Organism: Chlorocebus sabaeus
Source: Rat Genome Database Pathway Ontology annotations
Evidence codes: ISO sequence orthology

Genes annotated directly (30):
- CDC42 (cell division cycle 42): ISO PMID:8910292
- DUSP1 (dual specificity phosphatase 1): ISO PMID:17208316
- DUSP10 (dual specificity phosphatase 10): ISO PMID:17208316
- DUSP16 (dual specificity phosphatase 16): ISO PMID:17208316
- DUSP19 (dual specificity phosphatase 19): ISO PMID:11959862
- DUSP8 (dual specificity phosphatase 8): ISO PMID:17208316
- MAP2K4 (mitogen-activated protein kinase kinase 4): ISO PMID:10051439; ISO PMID:17064355
- MAP2K7 (mitogen-activated protein kinase kinase 7): ISO PMID:10051439; ISO PMID:17306896
- MAP3K1 (mitogen-activated protein kinase kinase kinase 1): ISO PMID:17306896
- MAP3K10 (mitogen-activated protein kinase kinase kinase 10): ISO PMID:17306896
- MAP3K11 (mitogen-activated protein kinase kinase kinase 11): ISO PMID:15680699; ISO PMID:17306896
- MAP3K12 (mitogen-activated protein kinase kinase kinase 12): ISO PMID:17306896
- MAP3K13 (mitogen-activated protein kinase kinase kinase 13): ISO PMID:17306896
- MAP3K2 (mitogen-activated protein kinase kinase kinase 2): ISO PMID:17306896
- MAP3K20 (mitogen-activated protein kinase kinase kinase 20): ISO PMID:17306896
- MAP3K21 (mitogen-activated protein kinase kinase kinase 21): ISO PMID:17306896
- MAP3K3 (mitogen-activated protein kinase kinase kinase 3): ISO PMID:17306896
- MAP3K4 (mitogen-activated protein kinase kinase kinase 4): ISO PMID:17306896
- MAP3K5 (mitogen-activated protein kinase kinase kinase 5): ISO PMID:12215209; ISO PMID:17306896
- MAP3K7 (mitogen-activated protein kinase kinase kinase 7): ISO PMID:17306896
- MAP3K9 (mitogen-activated protein kinase kinase kinase 9): ISO PMID:17306896
- MAPK10 (mitogen-activated protein kinase 10): ISO PMID:10051439; ISO PMID:17306896
- MAPK8 (mitogen-activated protein kinase 8): ISO PMID:10051439; ISO PMID:17064355
- MAPK8IP1 (mitogen-activated protein kinase 8 interacting protein 1): ISO PMID:15816852; ISO PMID:17726577
- MAPK8IP2 (mitogen-activated protein kinase 8 interacting protein 2): ISO PMID:17726577
- MAPK8IP3 (mitogen-activated protein kinase 8 interacting protein 3): ISO PMID:17726577
- MAPK9 (mitogen-activated protein kinase 9): ISO PMID:10051439; ISO PMID:17306896
- RAC1 (Rac family small GTPase 1): ISO PMID:8910292
- RAPGEF1 (Rap guanine nucleotide exchange factor 1): ISO PMID:10811109
- TRAF2 (TNF receptor associated factor 2): ISO PMID:12215209

Pathway: c-Jun N-terminal kinases MAPK signaling pathway
A stress-induced MAPK pathway that regulates an array of processes such as gene expression, cell migration, cytoskeletal organization and apoptosis.
Identifier: PW:0000313
Parent terms: is a stress-regulated MAPK signaling pathway
